Protoheme biosynthesis in Galemys pyrenaicus

Class: Porphyrin-containing compound metabolism. Proteins placed by automatic annotation (unreviewed entries).

Sub-pathway: protoheme from protoporphyrin-IX
Step 1 of 1: protoporphyrin ferrochelatase (EC 4.98.1.1). Genes: J0S82_002770 (A0A8J5ZT35)
  heme b + 2 H(+) = protoporphyrin IX + Fe(2+) [RHEA:22584]
